Hypericibacter-adhaerens (paromita98/RECONSTRUCTION-OF-GENOME-SCALE-METABOLIC-MODEL): glucosinolate biosynthesis from pentahomomethionine
Organism: Hypericibacter adhaerens
7 reactions and 9 genes.

reaction | equation | compartment | EC | gene rule | PMID
rxn00566_c0: L-Cysteine hydrogen-sulfide-lyase (deaminating; pyruvate-forming) | H2O + L-Cysteine => H+ + Pyruvate + NH3 + H2S | cytosol | 4.4.1.1, 4.2.1.15 | NZ_CP042582_1_2001682_2000567 or NZ_CP042582_1_2053020_2051755 or NZ_CP042582_1_2345507_2344350 or NZ_CP042582_1_3045948_3047219 or NZ_CP042582_1_3414638_3413553 or NZ_CP042582_1_4412804_4411545 or NZ_CP042582_1_4787414_4786149 or NZ_CP042582_1_4916382_4915231 | -
rxn01735_c0: L-Cystine L-Cysteine-lyase (deaminating) | H2O + L-Cystine <=> Pyruvate + NH3 + Thiocysteine | cytosol | 4.4.1.1, 4.2.1.15 | NZ_CP042582_1_2001682_2000567 or NZ_CP042582_1_2053020_2051755 or NZ_CP042582_1_2345507_2344350 or NZ_CP042582_1_3045948_3047219 or NZ_CP042582_1_3414638_3413553 or NZ_CP042582_1_4412804_4411545 or NZ_CP042582_1_4787414_4786149 or NZ_CP042582_1_4916382_4915231 | -
rxn00950_c0: Cystathionine L-homocysteine-lyase (deaminating) | H2O + Cystathionine => Pyruvate + NH3 + Homocysteine | cytosol | 4.4.1.13, 4.4.1.6, 4.4.1.8 | NZ_CP042582_1_2762627_2763820 | -
rxn03379_c0: Selenocystathionine L-homocysteine-lyase (deaminating) | H2O + Selenocystathionine => Pyruvate + NH3 + Selenohomocysteine | cytosol | 4.4.1.13, 4.4.1.6, 4.4.1.8 | NZ_CP042582_1_2762627_2763820 | -
rxn06282_c0: S-Alkyl-L-cysteine alkylthiol-lyase (deaminating) | H2O + H+ + S-Alkyl-L-cysteine => Pyruvate + NH3 + Alkyl thiol | cytosol | 4.4.1.13, 4.4.1.6, 4.4.1.8 | NZ_CP042582_1_2762627_2763820 | -
rxn06404_c0: RS-CH2-CH(NH3+)COO- thiol-lyase (deaminating) | H2O + H+ + S-Aryl-L-cysteine => Pyruvate + NH3 + RSH | cytosol | 4.4.1.13, 4.4.1.6, 4.4.1.8 | NZ_CP042582_1_2762627_2763820 | -
rxn15166_c0: L-cystathionine L-homocysteine-lyase (deaminating; pyruvate-forming) | H2O + (2R)-2-azaniumyl-4-{[(2R)-2-azaniumyl-2-carboxylatoethyl]sulfanyl}butanoate => Pyruvate + NH3 + Homocysteine | cytosol | 4.4.1.13, 4.4.1.6, 4.4.1.8 | NZ_CP042582_1_2762627_2763820 | -